Organism: Rhizobium pisi. Proteins placed by automatic annotation (unreviewed entries).

Member: tRNA (guanine(46)-N(7))-methyltransferase (EC 2.1.1.33). Genes: trmB (FHS26_000390, A0A3R9CPU9)
  guanosine(46) in tRNA + S-adenosyl-L-methionine = N(7)-methylguanosine(46) in tRNA + S-adenosyl-L-homocysteine [RHEA:42708]

Pathway: N(7)-methylguanine-tRNA biosynthesis (trna modification) in Rhizobium pisi.
